MapMan bin: Redox homeostasis > controlled reactive oxygen generation
Species: Punica granatum
Database: MapMan bin assignment (PLAZA 5.0)
Identifier: 10.1
Parent bin: Redox homeostasis
Child terms with annotated genes: Redox homeostasis > controlled reactive oxygen generation > NADPH-oxidase (Rboh) (8); Redox homeostasis > controlled reactive oxygen generation > xanthine dehydrogenase (1)

Redox homeostasis > controlled reactive oxygen generation > NADPH-oxidase (Rboh) (8):
- PGR031G1784
- PGR042G1034
- PGR083G2679
- PGR102G1275
- PGR119G1507
- PGR119G1775
- PGR119G2230
- PGR142G2393

Redox homeostasis > controlled reactive oxygen generation > xanthine dehydrogenase (1):
PGR119G0568
